A KEGG organism pathway
Organism: Acetobacter ghanensis (Prokaryotes > Bacteria > Alphaproteobacteria > Acetobacter)
Derived from the reference map by orthology, which does not show that the pathway is active here.
Only part of this genome's gene assignments is listed here.

Reactions
- Glycine => Ammonia. Glycine + Tetrahydrofolate + NAD+ <=> 5,10-Methylenetetrahydrofolate + Ammonia + CO2 + NADH + H+ (R01221, EC 1.4.1.27). Catalysed by glycine cleavage system T protein (aminomethyltransferase): gcvT (AGA_2629).
- L-Glutamate => L-Glutamine. ATP + L-Glutamate + Ammonia <=> ADP + Orthophosphate + L-Glutamine (R00253, EC 6.3.1.2). Catalysed by glutamine synthetase: glnA (AGA_1126).
- Acetate => Acetyl-CoA. ATP + Acetate + CoA <=> AMP + Diphosphate + Acetyl-CoA (R00235, EC 6.2.1.1). Catalysed by acetyl-CoA synthetase: acs (AGA_1205), acsA (AGA_2575).
- N-Formylderivatives => Formate. 10-Formyltetrahydrofolate + H2O <=> Formate + Tetrahydrofolate (R00944, EC 3.5.1.10). Catalysed by formyltetrahydrofolate deformylase: purU (AGA_1088).

The pathway described above: Glyoxylate and dicarboxylate metabolism - Acetobacter ghanensis
KEGG pathway aghn00630
Class: Metabolism > Carbohydrate metabolism
